Target: Nsmf
Organism: Rattus norvegicus (translated from human by orthology)
Identifier: D4AAJ2

Regulation collected from pathway and interaction resources:
1. A6HC66 regulates transcription of Nsmf [HTRIdb; PMID 19828020]
2. Binding partners, no direction known: A6I5R7 [HPRD, SPIKE; PMID 16169070, 16713569]; Ran [HPRD, SPIKE; PMID 16169070, 16713569]